Thiamine diphosphate biosynthesis in Microbacterium trichothecenolyticum

Class: Cofactor biosynthesis. Proteins placed by automatic annotation (unreviewed entries).

Sub-pathway: 4-amino-2-methyl-5-diphosphomethylpyrimidine from 5-amino-1-(5-phospho-D-ribosyl)imidazole
Step 2 of 3: hydroxymethylpyrimidine kinase (EC 2.7.1.49); phosphooxymethylpyrimidine kinase (EC 2.7.4.7). Genes: thiD (RS82_02633, A0A0M2H513)
  4-amino-5-hydroxymethyl-2-methylpyrimidine + ATP = 4-amino-2-methyl-5-(phosphooxymethyl)pyrimidine + ADP + H(+) [RHEA:23096]
  4-amino-2-methyl-5-(phosphooxymethyl)pyrimidine + ATP = 4-amino-2-methyl-5-(diphosphooxymethyl)pyrimidine + ADP [RHEA:19893]

Sub-pathway: 4-methyl-5-(2-phosphoethyl)-thiazole from 5-(2-hydroxyethyl)-4-methylthiazole
Step 1 of 1: hydroxyethylthiazole kinase (EC 2.7.1.50). Genes: thiM (RS82_02631, A0A0M2H9U0)
  5-(2-hydroxyethyl)-4-methylthiazole + ATP = 4-methyl-5-(2-phosphooxyethyl)-thiazole + ADP + H(+) [RHEA:24212]

Sub-pathway: thiamine phosphate from 4-amino-2-methyl-5-diphosphomethylpyrimidine and 4-methyl-5-(2-phosphoethyl)-thiazole
Step 1 of 1: thiamine phosphate synthase (EC 2.5.1.3). Genes: thiE (RS82_02632, A0A0M2H4L8)
  2-[(2R,5Z)-2-carboxy-4-methylthiazol-5(2H)-ylidene]ethyl phosphate + 4-amino-2-methyl-5-(diphosphooxymethyl)pyrimidine + 2 H(+) = thiamine phosphate + CO2 + diphosphate [RHEA:47844]
  2-(2-carboxy-4-methylthiazol-5-yl)ethyl phosphate + 4-amino-2-methyl-5-(diphosphooxymethyl)pyrimidine + 2 H(+) = thiamine phosphate + CO2 + diphosphate [RHEA:47848]
  4-methyl-5-(2-phosphooxyethyl)-thiazole + 4-amino-2-methyl-5-(diphosphooxymethyl)pyrimidine + H(+) = thiamine phosphate + diphosphate [RHEA:22328]

Sub-pathway: thiamine diphosphate from thiamine phosphate
Step 1 of 1: thiamine-phosphate kinase (EC 2.7.4.16). Genes: thiL (RS82_01464, A0A0M2H9Y1)
  thiamine phosphate + ATP = thiamine diphosphate + ADP [RHEA:15913]
